Novobiocin biosynthesis - Pseudomonas benzenivorans
KEGG pathway pbez00401
Organism: Pseudomonas benzenivorans (Prokaryotes > Bacteria > other Gammaproteobacteria > Pseudomonas)
Derived from the reference map by orthology, which does not show that the pathway is active here.
Only part of this genome's gene assignments is listed here.
Class: Metabolism > Biosynthesis of other secondary metabolites

[Reactions]
- L-Tyrosine <=> 3-(4-Hydroxyphenyl)pyruvate. L-Tyrosine + 2-Oxoglutarate <=> 3-(4-Hydroxyphenyl)pyruvate + L-Glutamate (R00734, EC 2.6.1.9). Catalysed by histidinol-phosphate aminotransferase: hisC (SBP02_08440), hisC (SBP02_16295).
